L-threonine biosynthesis in Aquabacter spiritensis

Class: Amino-acid biosynthesis. Proteins placed by automatic annotation (unreviewed entries).

Sub-pathway: L-threonine from L-aspartate
Step 1 of 5: aspartate kinase (EC 2.7.2.4). Genes: EDC64_11594 (A0A4R3LNM7)
  L-aspartate + ATP = 4-phospho-L-aspartate + ADP [RHEA:23776]
Step 2 of 5: aspartate-semialdehyde dehydrogenase (EC 1.2.1.11). Genes: asd (EDC64_1229, A0A4R3LR24)
  L-aspartate 4-semialdehyde + phosphate + NADP(+) = 4-phospho-L-aspartate + NADPH + H(+) [RHEA:24284]
Step 4 of 5: homoserine kinase (EC 2.7.1.39). Genes: thrB (EDC64_110169, A0A4R3LRT3)
  L-homoserine + ATP = O-phospho-L-homoserine + ADP + H(+) [RHEA:13985]

Not placed at a step:
Other members. Genes: EDC64_12076 (A0A4V2UWU7)
